# Solute transport > carrier-mediated transport > MPC pyruvate carrier complex > component MPC2

Organism: Trochodendron aralioides
Source: MapMan bin assignment (PLAZA 5.0)

Genes assigned to this bin (2):
- TAR626G0973
- TAR624G1264

Identifier: 24.2.22.2
Parent bin: Solute transport > carrier-mediated transport > MPC pyruvate carrier complex
